# Propanoate metabolism - Methylophaga nitratireducenticrescens
KEGG pathway mej00640
Organism: Methylophaga nitratireducenticrescens (Prokaryotes > Bacteria > other Gammaproteobacteria > Methylophaga)
Projected from a reference pathway through KEGG orthologs, so not all of it need apply to this organism.
Class: Metabolism > Carbohydrate metabolism

[Reactions]
- (Z)-But-2-ene-1,2,3-tricarboxylate <=> (2S,3R)-3-Hydroxybutane-1,2,3-tricarboxylate. (2S,3R)-3-Hydroxybutane-1,2,3-tricarboxylate <=> (Z)-But-2-ene-1,2,3-tricarboxylate + H2O (R04425, EC 4.2.1.99). Catalysed by aconitate hydratase 2 / 2-methylisocitrate dehydratase: acnB (Q7A_2075).
- Propanoyl-CoA <=> Propionyladenylate. Propionyladenylate + CoA <=> AMP + Propanoyl-CoA (R00926, EC 6.2.1.1). Catalysed by acetyl-CoA synthetase: acs (Q7A_1891).
- Propionyladenylate <=> Propanoate. ATP + Propanoate <=> Diphosphate + Propionyladenylate (R01354, EC 6.2.1.1). Catalysed by acetyl-CoA synthetase: acs.
- Enzyme N6-(dihydrolipoyl)lysine => Enzyme N6-(lipoyl)lysine. Enzyme N6-(dihydrolipoyl)lysine + NAD+ <=> Enzyme N6-(lipoyl)lysine + NADH + H+ (R07618, EC 1.8.1.4). Catalysed by dihydrolipoyl dehydrogenase: lpdA (Q7A_2083).
- Propanoate <=> Propanoyl phosphate. ATP + Propanoate <=> ADP + Propanoyl phosphate (R01353, EC 2.7.2.1). Catalysed by acetate kinase: Q7A_1066.
- Acetyl-CoA => Malonyl-CoA. ATP + Acetyl-CoA + HCO3- <=> ADP + Orthophosphate + Malonyl-CoA (R00742, EC 6.4.1.2). Catalysed by acetyl-CoA carboxylase, biotin carboxylase subunit: accC (Q7A_128); acetyl-CoA carboxylase carboxyl transferase subunit alpha: Q7A_1518; acetyl-CoA carboxylase carboxyl transferase subunit beta: Q7A_2192; acetyl-CoA carboxylase biotin carboxyl carrier protein: accB (Q7A_127).
- Succinate <=> Succinyl-CoA. ATP + Succinate + CoA <=> ADP + Orthophosphate + Succinyl-CoA (R00405, EC 6.2.1.5). Catalysed by succinyl-CoA synthetase alpha subunit: Q7A_1352; succinyl-CoA synthetase beta subunit: Q7A_1351.
